Organism: Candidatus Endolissoclinum faulkneri L2. Proteins placed by automatic annotation (unreviewed entries).

Sub-pathway: CoA from (R)-pantothenate
Step 1 of 5: pantothenate kinase (EC 2.7.1.33). Genes: coaX (A1OE_589, K7YGS6)
  (R)-pantothenate + ATP = (R)-4'-phosphopantothenate + ADP + H(+) [RHEA:16373]
Step 3 of 5: phosphopantothenoylcysteine decarboxylase (EC 4.1.1.36); phosphopantothenate--cysteine ligase (CTP) (EC 6.3.2.5). Genes: coaBC (A1OE_962, K7Z517)
  N-[(R)-4-phosphopantothenoyl]-L-cysteine + H(+) = (R)-4'-phosphopantetheine + CO2 [RHEA:16793]
  (R)-4'-phosphopantothenate + L-cysteine + CTP = N-[(R)-4-phosphopantothenoyl]-L-cysteine + CMP + diphosphate + H(+) [RHEA:19397]
Step 4 of 5: pantetheine-phosphate adenylyltransferase (EC 2.7.7.3). Genes: coaD (A1OE_161, K7YP48)
  (R)-4'-phosphopantetheine + ATP + H(+) = 3'-dephospho-CoA + diphosphate [RHEA:19801]
Step 5 of 5: dephospho-CoA kinase (EC 2.7.1.24). Genes: coaE (A1OE_3, K7Z2L8)
  3'-dephospho-CoA + ATP = ADP + CoA + H(+) [RHEA:18245]

Pathway: coenzyme A biosynthesis (cofactor biosynthesis) in Candidatus Endolissoclinum faulkneri L2.
